Organism: Affinibrenneria salicis. Proteins placed by automatic annotation (unreviewed entries).

Sub-pathway: 2-amino-4-hydroxy-6-hydroxymethyl-7,8-dihydropteridine diphosphate from 7,8-dihydroneopterin triphosphate
Step 3 of 4: dihydroneopterin aldolase (EC 4.1.2.25); 7,8-dihydroneopterin epimerase (EC 5.1.99.8). Genes: folB (FJU30_18320, A0A5J5FVM7)
  7,8-dihydroneopterin = 6-hydroxymethyl-7,8-dihydropterin + glycolaldehyde [RHEA:10540]
  7,8-dihydroneopterin = 7,8-dihydromonapterin [RHEA:45328]

Sub-pathway: 7,8-dihydrofolate from 2-amino-4-hydroxy-6-hydroxymethyl-7,8-dihydropteridine diphosphate and 4-aminobenzoate
Step 1 of 2: dihydropteroate synthase (EC 2.5.1.15). Genes: folP (FJU30_01790, A0A5J5G6E5)
  (7,8-dihydropterin-6-yl)methyl diphosphate + 4-aminobenzoate = 7,8-dihydropteroate + diphosphate [RHEA:19949]
Step 2 of 2: tetrahydrofolate synthase (EC 6.3.2.17); dihydrofolate synthase (EC 6.3.2.12). Genes: folC (FJU30_20205, A0A5J5FUL6)
  (6S)-5,6,7,8-tetrahydrofolyl-(gamma-L-Glu)(n) + L-glutamate + ATP = (6S)-5,6,7,8-tetrahydrofolyl-(gamma-L-Glu)(n+1) + ADP + phosphate + H(+) [RHEA:10580]
  7,8-dihydropteroate + L-glutamate + ATP = 7,8-dihydrofolate + ADP + phosphate + H(+) [RHEA:23584]
  (6R)-5,10-methylenetetrahydrofolyl-(gamma-L-Glu)(n) + L-glutamate + ATP = (6R)-5,10-methylenetetrahydrofolyl-(gamma-L-Glu)(n+1) + ADP + phosphate + H(+) [RHEA:51912]
  10-formyltetrahydrofolyl-(gamma-L-Glu)(n) + L-glutamate + ATP = 10-formyltetrahydrofolyl-(gamma-L-Glu)(n+1) + ADP + phosphate + H(+) [RHEA:51904]

Sub-pathway: 5,6,7,8-tetrahydrofolate from 7,8-dihydrofolate
Step 1 of 1: dihydrofolate reductase (EC 1.5.1.3). Genes: folA (FJU30_01280, A0A5J5G607)
  (6S)-5,6,7,8-tetrahydrofolate + NADP(+) = 7,8-dihydrofolate + NADPH + H(+) [RHEA:15009]

Not placed at a step:
Other members. Genes: folK (FJU30_24185, A0A5J5FQY7)

Pathway: tetrahydrofolate biosynthesis (cofactor biosynthesis) in Affinibrenneria salicis.
